Organism: Aegilops tauschii
Source: MapMan bin assignment (PLAZA 5.0)

Genes assigned to this bin (2):
- AET4Gv20273900
- AET5Gv20356900

MapMan bin: Protein homeostasis > ubiquitin-proteasome system > ubiquitin-fold protein conjugation > HUB conjugation > ubiquitin-fold protein (HUB)
Identifier: 19.2.2.4.1
Parent bin: Protein homeostasis > ubiquitin-proteasome system > ubiquitin-fold protein conjugation > HUB conjugation
